Organism: Solimonas fluminis. Proteins placed by automatic annotation (unreviewed entries).

Sub-pathway: prephenate from chorismate
Step 1 of 1: chorismate mutase (EC 5.4.99.5); prephenate dehydratase (EC 4.2.1.51). Genes: C3942_21095 (A0A2S5TAC5)
  chorismate = prephenate [RHEA:13897]
  prephenate + H(+) = 3-phenylpyruvate + CO2 + H2O [RHEA:21648]

Pathway: prephenate biosynthesis (metabolic intermediate biosynthesis) in Solimonas fluminis.
